# Amino acid metabolism > degradation > lysine

Organism: Oryza brachyantha
Source: MapMan bin assignment (PLAZA 5.0)

Amino acid metabolism > degradation > lysine > bifunctional lysine ketoglutarate reductase and saccharopine dehydrogenase (1):
- LOC102714890 (alpha-aminoadipic semialdehyde synthase)

Amino acid metabolism > degradation > lysine > piperideine-6-carboxylate dehydrogenase (1):
OB09G18250

Amino acid metabolism > degradation > lysine > D-2-hydroxyglutarate synthase (1):
- OB10G19750

Amino acid metabolism > degradation > lysine > D-2-hydroxyglutarate dehydrogenase (1):
LOC102708729

Identifier: 4.2.4
Parent bin: Amino acid metabolism > degradation
Child terms with annotated genes: Amino acid metabolism > degradation > lysine > bifunctional lysine ketoglutarate reductase and saccharopine dehydrogenase (1); Amino acid metabolism > degradation > lysine > piperideine-6-carboxylate dehydrogenase (1); Amino acid metabolism > degradation > lysine > D-2-hydroxyglutarate synthase (1); Amino acid metabolism > degradation > lysine > D-2-hydroxyglutarate dehydrogenase (1)
